Pyridoxal phosphate biosynthesis in Pseudobacter ginsenosidimutans Gsoil 221

Genome GCF_007970185.1 (Bacteroidota); 5 of 8 orthologous groups present.

- PdxB, 4-phosphoerythronate dehydrogenase (COG1052; EC 1.1.1.290): FSB84_RS21045 (WP_130539848.1, 330 aa)
  4-phospho-D-erythronate + NAD(+) = (R)-3-hydroxy-2-oxo-4-phosphooxybutanoate + NADH + H(+)
- dxs, Deoxyxylulose-5-phosphate synthase (COG1154; EC 2.2.1.7): FSB84_RS09345 (WP_130541819.1, 642 aa)
  D-glyceraldehyde 3-phosphate + pyruvate + H(+) = 1-deoxy-D-xylulose 5-phosphate + CO2
- pdxA, 4-hydroxy-L-threonine phosphate dehydrogenase PdxA (COG1995; EC 1.1.1.262): FSB84_RS09755 (WP_130541744.1, 367 aa)
  4-(phosphooxy)-L-threonine + NAD(+) = 3-amino-2-oxopropyl phosphate + CO2 + NADH
- pdxJ, Pyridoxine 5'-phosphate synthase PdxJ (COG0854; EC 2.6.99.2): FSB84_RS28730 (WP_130543903.1, 241 aa)
  3-amino-2-oxopropyl phosphate + 1-deoxy-D-xylulose 5-phosphate = pyridoxine 5'-phosphate + phosphate + 2 H2O + H(+)
- pdxH, Pyridoxine/pyridoxamine 5'-phosphate oxidase (COG0259; EC 1.4.3.5): FSB84_RS08150 (WP_130542029.1, 213 aa)
  (1) pyridoxamine 5'-phosphate + O2 + H2O = pyridoxal 5'-phosphate + H2O2 + NH4(+). (2) pyridoxine 5'-phosphate + O2 = pyridoxal 5'-phosphate + H2O2
Not found in this genome: pdxK (COG2240), SNZ1 (COG0214), SNZ2 (COG0311)
